Organism: Allium sativum
Source: MapMan bin assignment (PLAZA 5.0)

Genes assigned to this bin (2):
- Asa2G06968
- Asa4G01594

MapMan bin: Coenzyme metabolism > iron-sulfur cluster assembly machinery > mitochondrial ISC system > transfer phase > assembly factor (IBA57)
Identifier: 7.11.2.2.4
Parent bin: Coenzyme metabolism > iron-sulfur cluster assembly machinery > mitochondrial ISC system > transfer phase
